Clusters of the STRING functional association network
Organism: Malus domestica

Processing of Intronless Pre-mRNAs: DVH24_037150, DVH24_030868, DVH24_037097, DVH24_016372, DVH24_025384, DVH24_029479, DVH24_012387, DVH24_016634, DVH24_019116, DVH24_029462, DVH24_023693, DVH24_041293, DVH24_035000, DVH24_036135, DVH24_017016, YTP14, DVH24_006087, DVH24_021216, DVH24_021215, DVH24_037648, DVH24_031524, DVH24_031861, DVH24_020815, DVH24_024620, DVH24_024770, DVH24_015950, DVH24_024731, DVH24_008528, DVH24_008962, DVH24_011702, DVH24_001334, DVH24_011217, DVH24_014748, DVH24_014750, DVH24_037813, DVH24_006507, DVH24_018157, DVH24_022692, DVH24_022540
Processing of Intronless Pre-mRNAs, and Nucleotide hydrolase: DVH24_037150, DVH24_030868, DVH24_037097, DVH24_016372, DVH24_025384, DVH24_029479, DVH24_016634, DVH24_029462, DVH24_023693, DVH24_041293, DVH24_035000, DVH24_036135, DVH24_017016, YTP14, DVH24_006087, DVH24_021215, DVH24_037648, DVH24_031524, DVH24_031861, DVH24_020815, DVH24_024620, DVH24_024770, DVH24_015950, DVH24_024731, DVH24_008528, DVH24_008962, DVH24_011702, DVH24_011217, DVH24_014750, DVH24_037813, DVH24_006507, DVH24_018157, DVH24_022692, DVH24_022540
mRNA cleavage factor complex, and FIPS3/FIPS5-like: DVH24_037097, DVH24_016372, DVH24_025384, DVH24_029479, DVH24_016634, DVH24_029462, DVH24_023693, DVH24_041293, DVH24_035000, DVH24_036135, DVH24_017016, YTP14, DVH24_021215, DVH24_037648, DVH24_031524, DVH24_031861, DVH24_020815, DVH24_024620, DVH24_024770, DVH24_015950, DVH24_024731, DVH24_008528, DVH24_008962, DVH24_011702, DVH24_011217, DVH24_037813, DVH24_018157, DVH24_022692, DVH24_022540
mRNA cleavage factor complex, and FIPS3/FIPS5-like: DVH24_037097, DVH24_016372, DVH24_025384, DVH24_029479, DVH24_029462, DVH24_023693, DVH24_041293, DVH24_035000, DVH24_036135, YTP14, DVH24_021215, DVH24_037648, DVH24_031524, DVH24_024770, DVH24_015950, DVH24_024731, DVH24_008528, DVH24_008962, DVH24_011702, DVH24_011217, DVH24_037813, DVH24_018157, DVH24_022692, DVH24_022540
mRNA cleavage factor complex, and N6-methyladenosine-containing RNA binding: DVH24_016372, DVH24_025384, DVH24_029462, DVH24_023693, YTP14, DVH24_037648, DVH24_031524, DVH24_024770, DVH24_015950, DVH24_008528, DVH24_008962, DVH24_011702, DVH24_011217, DVH24_037813, DVH24_022692, DVH24_022540
mRNA 3-end processing by stem-loop binding and cleavage, and N6-methyladenosine-containing RNA binding: DVH24_016372, YTP14, DVH24_024770, DVH24_015950, DVH24_011217, DVH24_022692, DVH24_022540
Antisense RNA metabolic process, and Ribonuclease J, domain 2: DVH24_029462, DVH24_023693, DVH24_031524, DVH24_008528, DVH24_037813
Nucleotide hydrolase, and FIPS3/FIPS5-like: DVH24_037097, DVH24_029479, DVH24_041293, DVH24_024731, DVH24_018157
Mixed, incl. Ssu72-like protein, and Ribonuclease J, domain 2: DVH24_037268, DVH24_023540, DVH24_039779, DVH24_009169, DVH24_014747
Mixed, incl. Ssu72-like protein, and Pre-mRNA 3-end-processing endonuclease polyadenylation factor C-term: DVH24_029736, DVH24_023471, DVH24_033168, DVH24_009102, DVH24_014749
Translation preinitiation complex: DVH24_030753, DVH24_012334, DVH24_016711, DVH24_040255, DVH24_004950, DVH24_041384, DVH24_040880, DVH24_036901, DVH24_024273, DVH24_038323
Mixed, incl. eIF3B, RNA recognition motif, and eIF3 subunit 6 N terminal domain: DVH24_012334, DVH24_040255, DVH24_004950, DVH24_036901, DVH24_024273
NUFIP1-like, and COMPASS component Swd2/WDR82: DVH24_031746, DVH24_013565, DVH24_015149, DVH24_006318, DVH24_018511
Mixed, incl. Response to cisplatin, and HIT zinc finger: DVH24_012968, DVH24_021877, DVH24_021875, DVH24_021876, DVH24_010456
5-3 exoribonuclease activity, and Aspartic peptidase, DDI1-type: DVH24_037443, DVH24_012985, DVH24_039368, DVH24_019143, DVH24_004941, DVH24_036741, DVH24_034968, DVH24_005598, DVH24_041850, DVH24_021833, DVH24_035372, DVH24_033059, DVH24_031580, DVH24_035371, DVH24_020130, DVH24_032708, DVH24_035803, DVH24_001150, DVH24_015301, DVH24_038262, DVH24_018139, DVH24_023360, DVH24_033985
5-3 exoribonuclease activity, and CID domain: DVH24_037443, DVH24_012985, DVH24_039368, DVH24_004941, DVH24_036741, DVH24_005598, DVH24_021833, DVH24_035372, DVH24_033059, DVH24_031580, DVH24_035371, DVH24_020130, DVH24_032708, DVH24_035803, DVH24_001150, DVH24_015301, DVH24_023360, DVH24_033985
5-3 exoribonuclease activity, and CID domain: DVH24_037443, DVH24_039368, DVH24_036741, DVH24_005598, DVH24_021833, DVH24_035372, DVH24_020130, DVH24_035803, DVH24_001150, DVH24_015301, DVH24_023360, DVH24_033985
5-3 exoribonuclease activity: DVH24_037443, DVH24_036741, DVH24_021833, DVH24_035372, DVH24_015301, DVH24_023360
DNA damage inducible protein 1 ubiquitin-like domain, and IQ domain-containing protein IQM: DVH24_019143, DVH24_034968, DVH24_041850, DVH24_038262, DVH24_018139
Collagen formation: DVH24_027591, DVH24_021293, DVH24_017000, DVH24_021027, DVH24_014112, DVH24_008136, DVH24_008465
Mixed, incl. Fluoride transmembrane transport, and Hsp70-interacting protein, N-terminal: DVH24_037134, DVH24_025357, DVH24_039591, DVH24_042708, DVH24_023399, DVH24_006935, DVH24_041778, DVH24_009302, DVH24_006853, DVH24_006840, DVH24_031888, DVH24_024794, DVH24_008090, DVH24_037729, DVH24_001369, DVH24_022518, DVH24_018541, DVH24_018542
Mixed, incl. Fluoride transmembrane transport, and Hsp70-interacting protein, N-terminal: DVH24_037134, DVH24_025357, DVH24_042708, DVH24_023399, DVH24_006935, DVH24_041778, DVH24_009302, DVH24_006853, DVH24_006840, DVH24_008090, DVH24_037729, DVH24_001369
Mixed, incl. Hsp70-interacting protein, N-terminal, and Fluoride transmembrane transport: DVH24_037134, DVH24_025357, DVH24_023399, DVH24_041778, DVH24_009302, DVH24_001369
Multidrug and toxic compound extrusion family, eukaryotic, and Glutaredoxin: DVH24_039591, DVH24_031888, DVH24_024794, DVH24_022518, DVH24_018541
Eukaryotic 43S preinitiation complex: DVH24_029573, DVH24_005178, DVH24_032958, DVH24_035756, DVH24_035641, DVH24_011672, DVH24_015138, DVH24_026012
AUX/IAA family, and Auxin response factor: IAA24, DVH24_027400, DVH24_031392, DVH24_007060, DVH24_031398, DVH24_031468, DVH24_018631, DVH24_025232, DVH24_012978, DVH24_029471, DVH24_029555, DVH24_029655, DVH24_016645, DVH24_029316, DVH24_029568, DVH24_029134, DVH24_029372, IAA5, DVH24_001754, DVH24_002206, DVH24_001943, DVH24_041174, DVH24_004798, DVH24_036779, DVH24_005901, DVH24_027195, DVH24_002516, DVH24_017123, ARF3, DVH24_032925, DVH24_021869, DVH24_028719, DVH24_017515, DVH24_000143, DVH24_032193, DVH24_000282, DVH24_000230, DVH24_000270, DVH24_020821, DVH24_020135, IAA2, ARF1, DVH24_008271, ARF2, DVH24_011600, DVH24_010509, DVH24_010848, DVH24_011476, DVH24_015344, DVH24_038862, DVH24_018303, DVH24_005464, DVH24_018264, DVH24_018245, DVH24_005428, DVH24_009764, DVH24_023278, IAA1
AUX/IAA family, and Auxin response factor: IAA24, DVH24_027400, DVH24_031392, DVH24_031398, DVH24_031468, DVH24_018631, DVH24_025232, DVH24_012978, DVH24_029555, DVH24_016645, DVH24_029316, DVH24_029568, DVH24_029134, DVH24_029372, IAA5, DVH24_001754, DVH24_002206, DVH24_001943, DVH24_041174, DVH24_004798, DVH24_036779, DVH24_005901, DVH24_027195, DVH24_017123, ARF3, DVH24_021869, DVH24_028719, DVH24_017515, DVH24_000143, DVH24_032193, DVH24_000282, DVH24_000230, DVH24_000270, DVH24_020821, DVH24_020135, IAA2, ARF1, DVH24_008271, ARF2, DVH24_011600, DVH24_010509, DVH24_010848, DVH24_011476, DVH24_015344, DVH24_038862, DVH24_018303, DVH24_005464, DVH24_018264, DVH24_018245, DVH24_005428, DVH24_009764, DVH24_023278, IAA1
AUX/IAA protein, and Auxin response factor: IAA24, DVH24_031392, DVH24_031398, DVH24_031468, DVH24_025232, DVH24_012978, DVH24_029555, DVH24_016645, DVH24_029316, DVH24_029134, IAA5, DVH24_001754, DVH24_001943, DVH24_041174, DVH24_036779, DVH24_027195, DVH24_017123, ARF3, DVH24_028719, DVH24_000230, DVH24_020135, IAA2, DVH24_008271, DVH24_011600, DVH24_010509, DVH24_011476, DVH24_015344, DVH24_005464, DVH24_018245, IAA1
AUX/IAA protein, and Auxin response factor: DVH24_031392, DVH24_031398, DVH24_031468, DVH24_025232, DVH24_012978, DVH24_029555, DVH24_016645, DVH24_029316, DVH24_029134, DVH24_001754, DVH24_001943, DVH24_036779, DVH24_027195, DVH24_017123, ARF3, DVH24_028719, DVH24_020135, DVH24_008271, DVH24_011600, DVH24_010509, DVH24_011476, DVH24_015344, DVH24_005464, DVH24_018245, IAA1
AUX/IAA protein, and Transport inhibitor response 1 domain: DVH24_031398, DVH24_031468, DVH24_012978, DVH24_029555, DVH24_001754, DVH24_001943, DVH24_036779, DVH24_027195, DVH24_017123, ARF3, DVH24_028719, DVH24_020135, DVH24_011600, DVH24_010509, DVH24_015344, IAA1
Transport inhibitor response 1 domain, and AUX/IAA protein: DVH24_031398, DVH24_031468, DVH24_029555, DVH24_001943, DVH24_036779, DVH24_027195, DVH24_017123, DVH24_020135, DVH24_011600, IAA1
AUX/IAA protein, and Auxin response factor: DVH24_031398, DVH24_031468, DVH24_029555, DVH24_036779, DVH24_020135
Transport inhibitor response 1 domain, and AUX/IAA protein: DVH24_001943, DVH24_027195, DVH24_017123, DVH24_011600, IAA1
AUX/IAA protein, and Auxin response factor: DVH24_025232, DVH24_029316, DVH24_029134, DVH24_008271, DVH24_018245
Mixed, incl. Auxin response factor, and AUX/IAA protein: DVH24_027400, DVH24_018631, DVH24_029568, DVH24_029372, DVH24_002206, DVH24_004798, DVH24_005901, DVH24_021869, DVH24_017515, DVH24_032193, DVH24_000282, DVH24_000270, DVH24_020821, ARF2, DVH24_010848, DVH24_038862, DVH24_018264, DVH24_005428, DVH24_009764, DVH24_023278
Mixed, incl. AUX/IAA protein, and Auxin response factor: DVH24_018631, DVH24_029372, DVH24_002206, DVH24_004798, DVH24_017515, DVH24_032193, DVH24_000282, DVH24_000270, DVH24_020821, ARF2, DVH24_010848, DVH24_038862, DVH24_018264, DVH24_009764
GH3 family, and AUX/IAA family: DVH24_018631, DVH24_029372, DVH24_002206, DVH24_004798, DVH24_017515, DVH24_032193, ARF2, DVH24_010848
Mixed, incl. Malate dehydrogenase, NAD-dependent, cytosolic, and Lytic transglycolase: DVH24_029613, DVH24_030244, DVH24_021961, DVH24_014034, DVH24_010944, DVH24_030276
poly(A) binding, and Thaumatin family: DVH24_016614, DVH24_003395, DVH24_031846, DVH24_024170, DVH24_026732
Sterol biosynthetic process, and Squalene cyclase, C-terminal: DVH24_027406, DVH24_027675, DVH24_027673, DVH24_030991, DVH24_030979, DVH24_030989, DVH24_027630, DVH24_031018, DVH24_007697, DVH24_012598, DVH24_025194, DVH24_012725, DVH24_030207, DVH24_019108, DVH24_041133, DVH24_002360, DVH24_040221, DVH24_002359, DVH24_041151, DVH24_035005, DVH24_032957, DVH24_034456, DVH24_042457, DVH24_000608, DVH24_000607, DVH24_000579, OSC1, DVH24_034441, DVH24_034461, DVH24_000584, DVH24_034721, DVH24_035270, DVH24_020553, DVH24_020339, DVH24_035216, DVH24_013644, DVH24_015925, DVH24_015923, DVH24_016104, DVH24_014170, DVH24_016160, DVH24_009900, DVH24_009898, DVH24_010179, DVH24_009897, DVH24_001352, DVH24_021524, DVH24_015217, DVH24_001289, DVH24_038030, DVH24_006247, DVH24_038591, DVH24_018330, DVH24_018328, OSC3
